Thiamine metabolism in Prevotella albensis DSM 11370
Subsystem of AGORA2 Prevotella albensis DSM 11370, a genome-scale metabolic model of Prevotella albensis DSM 11370, version 2.01. It holds 6 reactions and 6 genes.
Reactions are grouped by the subsystem they have in other AGORA2 strains.

- 4-Amino-5-hydroxymethyl-2-methylpyrimidine + ATP → 4-Amino-2-methyl-5-phosphomethylpyrimidine + ADP + H+ in the cytoplasm. hydroxymethylpyrimidine kinase (ATP) (EC 2.7.1.49), encoded by g.207235.CDS.916. MetaNetX MNXR2985.
- 4-Amino-2-methyl-5-phosphomethylpyrimidine + ATP → 2-Methyl-4-amino-5-hydroxymethylpyrimidine diphosphate + ADP in the cytoplasm. phosphomethylpyrimidine kinase (EC 2.7.4.7), encoded by g.207235.CDS.916. MetaNetX MNXR69768.
- 2-Methyl-4-amino-5-hydroxymethylpyrimidine diphosphate + 4-Methyl-5-(2-phosphoethyl)-thiazole + H+ → Diphosphate + Thiamin monophosphate in the cytoplasm. thiamine-phosphate diphosphorylase (EC 2.5.1.3), encoded by g.207235.CDS.1004. MetaNetX MNXR55960.
- ATP + Thiamin monophosphate → ADP + Thiamine diphosphate in the cytoplasm. thiamine-phosphate kinase (EC 2.7.4.16), encoded by g.207235.CDS.578.
- ATP + L-cysteine + 1-deoxy-D-xylulose 5-phosphate + L-tyrosine → 4-Hydroxy-benzyl alcohol + 4-Methyl-5-(2-phosphoethyl)-thiazole + L-alanine + AMP + CO2 + H2O + H+ + Diphosphate in the cytoplasm. thiazole phosphate synthesis, encoded by (g.207235.CDS.1670 or g.207235.CDS.1481) and unknown genes. MetaNetX MNXR69971.
- ATP + Thiamin → AMP + H+ + Thiamine diphosphate in the cytoplasm. Thiamin Pyrophosphokinase (Ec 2.7.6.2), encoded by g.207235.CDS.2137. KEGG R00619; MetaNetX MNXR104886.

Genes: g.207235.CDS.916, g.207235.CDS.1670, g.207235.CDS.1481, g.207235.CDS.2137, g.207235.CDS.578, g.207235.CDS.1004